Organism: Ostreococcus lucimarinus
Source: MapMan bin assignment (Mercator4 X4, Ensembl Plants 39)

MAC5 component (1):
OSTLU_41266

SKIP/MAC6 component (1):
Prp45

MAC7 component (1):
OSTLU_38450

ISY1/MAC8 component (1):
OSTLU_12466

SYF1/MAC9 component (1):
- OSTLU_42299 (hypothetical protein)

CRN/MAC10 component (1):
- OSTLU_36244 (predicted protein)

SYF2 component (1):
OSTLU_41360

MOS2 component (1):
OSTLU_34182

Bud31 component (1):
OSTLU_10590

Bud13 component (1):
- OSTLU_16898 (predicted protein)

Prp17 component (1):
OSTLU_17027

MapMan bin: RNA processing > RNA splicing > spliceosome-associated non-snRNP MOS4-associated complex (MAC) > associated components
Identifier: 16.4.5.2
Parent bin: RNA processing > RNA splicing > spliceosome-associated non-snRNP MOS4-associated complex (MAC)
Child terms with annotated genes: RNA processing > RNA splicing > spliceosome-associated non-snRNP MOS4-associated complex (MAC) > associated components > MAC5 component (1); RNA processing > RNA splicing > spliceosome-associated non-snRNP MOS4-associated complex (MAC) > associated components > SKIP/MAC6 component (1); RNA processing > RNA splicing > spliceosome-associated non-snRNP MOS4-associated complex (MAC) > associated components > MAC7 component (1); RNA processing > RNA splicing > spliceosome-associated non-snRNP MOS4-associated complex (MAC) > associated components > ISY1/MAC8 component (1); RNA processing > RNA splicing > spliceosome-associated non-snRNP MOS4-associated complex (MAC) > associated components > SYF1/MAC9 component (1); RNA processing > RNA splicing > spliceosome-associated non-snRNP MOS4-associated complex (MAC) > associated components > CRN/MAC10 component (1); RNA processing > RNA splicing > spliceosome-associated non-snRNP MOS4-associated complex (MAC) > associated components > SYF2 component (1); RNA processing > RNA splicing > spliceosome-associated non-snRNP MOS4-associated complex (MAC) > associated components > MOS2 component (1); RNA processing > RNA splicing > spliceosome-associated non-snRNP MOS4-associated complex (MAC) > associated components > Bud31 component (1); RNA processing > RNA splicing > spliceosome-associated non-snRNP MOS4-associated complex (MAC) > associated components > Bud13 component (1); RNA processing > RNA splicing > spliceosome-associated non-snRNP MOS4-associated complex (MAC) > associated components > Prp17 component (1)
